Organism: Romboutsia lituseburensis DSM 797. Proteins placed by automatic annotation (unreviewed entries).

Member: fructose-bisphosphatase (EC 3.1.3.11). Genes: fbp (SAMN04515677_105217, A0A1G9QJ80)
  beta-D-fructose 1,6-bisphosphate + H2O = beta-D-fructose 6-phosphate + phosphate [RHEA:11064]
Member: glucose-6-phosphate isomerase (EC 5.3.1.9). Genes: pgi (SAMN04515677_10768, A0A1G9RMU6)
  alpha-D-glucose 6-phosphate = beta-D-fructose 6-phosphate [RHEA:11816]
Member: triose-phosphate isomerase (EC 5.3.1.1). Genes: tpiA (SAMN04515677_107118, A0A1G9RS80)
  D-glyceraldehyde 3-phosphate = dihydroxyacetone phosphate [RHEA:18585]
Member: L-serine ammonia-lyase (EC 4.3.1.17). Genes: SAMN04515677_104110 (A0A1G9NVS2)
  L-serine = pyruvate + NH4(+) [RHEA:19169]
Member: pyruvate carboxylase (EC 6.4.1.1). Genes: SAMN04515677_11719 (A0A1G9UFU4)
  hydrogencarbonate + pyruvate + ATP = oxaloacetate + ADP + phosphate + H(+) [RHEA:20844]

Pathway: gluconeogenesis (carbohydrate biosynthesis) in Romboutsia lituseburensis DSM 797.
